Organism: Trifolium pratense
Source: MapMan bin assignment (PLAZA 5.0)

Genes assigned to this bin (2):
- TPR.G27843
- TPR.G22438

MapMan bin: Cell cycle organisation > DNA replication > preinitiation > DNA topoisomerase (TOP2)
Identifier: 13.2.1.6
Parent bin: Cell cycle organisation > DNA replication > preinitiation
